Folate Metabolism in Sulfurospirillum cavolei UCH003
Subsystem of EMBL GEMs Sulfurospirillum cavolei UCH003, a genome-scale metabolic model of Sulfurospirillum cavolei UCH003. It holds 11 reactions and 7 genes.
The model file names no subsystems; reactions are grouped by the subsystem or pathway that their identifiers have in BiGG, VMH, KEGG or MetaCyc, so a group may be only a fragment of its pathway.

1. Glycolaldehyde dehydrogenase (GCALDD), EC 1.2.1.21
   Glycolaldehyde + H2O + Nicotinamide adenine dinucleotide -> Glycolate + 2 H+ + Nicotinamide adenine dinucleotide - reduced  (cytosol)

2. 2-amino-4-hydroxy-6-hydroxymethyldihydropteridine diphosphokinase (HPPK)
   ATP + 2 Amino 4 hydroxy 6 hydroxymethyl 7 8 dihydropteridine -> AMP + H+ + 2 Amino 4 hydroxy 6 hydroxymethyl 7 8 dihydropteridine diphosphate  (cytosol)
   Genes: WP_060826996.1

3. Dihydropteroate synthase (FOLD3), EC 2.5.1.15
   4-Aminobenzoate + 2 Amino 4 hydroxy 6 hydroxymethyl 7 8 dihydropteridine diphosphate -> Dihydropteroate + Diphosphate  (cytosol)
   Genes: WP_060825736.1

4. Methylenetetrahydrofolate dehydrogenase (NADP) (MTHFD), EC 1.5.1.5
   5,10-Methylenetetrahydrofolate + Nicotinamide adenine dinucleotide phosphate <-> 5,10-Methenyltetrahydrofolate + Nicotinamide adenine dinucleotide phosphate - reduced  (cytosol)
   Genes: WP_060826225.1

5. Methenyltetrahydrofolate cyclohydrolase (MTHFC), EC 3.5.4.9
   H2O + 5,10-Methenyltetrahydrofolate <-> 10-Formyltetrahydrofolate + H+  (cytosol)
   Genes: WP_060826225.1

6. Formyltetrahydrofolate deformylase (FTHFD), EC 3.5.1.10
   10-Formyltetrahydrofolate + H2O -> Formate + H+ + 5,6,7,8-Tetrahydrofolate  (cytosol)
   Genes: WP_039672955.1

7. Formate-tetrahydrofolate ligase (FTHFLi), EC 6.3.4.3
   ATP + Formate + 5,6,7,8-Tetrahydrofolate -> 10-Formyltetrahydrofolate + ADP + Phosphate  (cytosol)
   Genes: WP_060826225.1

8. Tetrahydrofolate aminomethyltransferase (THFAT), EC 2.1.2.10
   H2O + 5,10-Methenyltetrahydrofolate -> 5-Formyltetrahydrofolate + H+  (cytosol)
   Genes: WP_060826254.1

9. 5 formethyltetrahydrofolate cyclo ligase (FTHFCL), EC 6.3.3.2
   5-Formyltetrahydrofolate + ATP -> ADP + 5,10-Methenyltetrahydrofolate + Phosphate  (cytosol)
   Genes: WP_060826965.1

10. Methylenetetrahydrofolate dehydrogenase  NAD (MTHFD2i), EC 1.5.1.15
   5,10-Methylenetetrahydrofolate + Nicotinamide adenine dinucleotide -> 5,10-Methenyltetrahydrofolate + Nicotinamide adenine dinucleotide - reduced  (cytosol)
   Genes: WP_060826225.1

11. 5 10 methylenetetrahydrofolatereductase  NADPH (MTHFR3), EC 1.5.1.20
   2 H+ + 5,10-Methylenetetrahydrofolate + Nicotinamide adenine dinucleotide phosphate - reduced -> 5-Methyltetrahydrofolate + Nicotinamide adenine dinucleotide phosphate  (cytosol)
   Genes: WP_039671964.1